L-isoleucine biosynthesis in Paraburkholderia diazotrophica

Class: Amino-acid biosynthesis. Proteins placed by automatic annotation (unreviewed entries).

Sub-pathway: 2-oxobutanoate from L-threonine
Step 1 of 1: threonine ammonia-lyase (EC 4.3.1.19). Genes: ilvA (SAMN05192539_1002377, A0A1H6RZU5)
  L-threonine = 2-oxobutanoate + NH4(+) [RHEA:22108]

Sub-pathway: L-isoleucine from 2-oxobutanoate
Step 1 of 4: acetolactate synthase (EC 2.2.1.6). Genes: SAMN05192539_100452 (A0A1H6TB61), SAMN05192539_100451 (A0A1H6TD88), SAMN05192539_101583 (A0A1H7ANU8), SAMN05192539_10578 (A0A1H7EGV1)
  2 pyruvate + H(+) = (2S)-2-acetolactate + CO2 [RHEA:25249]
Step 2 of 4: ketol-acid reductoisomerase (NADP(+)) (EC 1.1.1.86); ketol-acid reductoisomerase [NAD(P)(+)] (EC 1.1.1.383). Genes: ilvC (SAMN05192539_100450, A0A1H6TLX1), ilvC (SAMN05192539_103829, A0A1H7E6J5)
  (2R)-2,3-dihydroxy-3-methylbutanoate + NADP(+) = (2S)-2-acetolactate + NADPH + H(+) [RHEA:22068]
  (2R,3R)-2,3-dihydroxy-3-methylpentanoate + NADP(+) = (S)-2-ethyl-2-hydroxy-3-oxobutanoate + NADPH + H(+) [RHEA:13493]
Step 3 of 4: dihydroxy-acid dehydratase (EC 4.2.1.9). Genes: ilvD (SAMN05192539_1004286, A0A1H6U4V2)
  (2R,3R)-2,3-dihydroxy-3-methylpentanoate = (S)-3-methyl-2-oxopentanoate + H2O [RHEA:27694]
  (2R)-2,3-dihydroxy-3-methylbutanoate = 3-methyl-2-oxobutanoate + H2O [RHEA:24809]
Step 4 of 4: branched-chain-amino-acid transaminase (EC 2.6.1.42). Genes: ilvE (SAMN05192539_100877, A0A1H6X8P2)
  L-valine + 2-oxoglutarate = 3-methyl-2-oxobutanoate + L-glutamate [RHEA:24813]
  L-leucine + 2-oxoglutarate = 4-methyl-2-oxopentanoate + L-glutamate [RHEA:18321]
  L-isoleucine + 2-oxoglutarate = (S)-3-methyl-2-oxopentanoate + L-glutamate [RHEA:24801]
